Osmoregulated periplasmic glucan (OPG) biosynthesis in Desulfomicrobium norvegicum

Class: Glycan metabolism. Proteins placed by automatic annotation (unreviewed entries).

Other members. Genes: SAMN05421830_101170 (A0A8G2F2U9), SAMN05421830_11132 (A0A8G2F8C3)
